Cell wall organisation > cutin and suberin > cuticular lipid formation > acyl-reduction pathway > wax ester synthase and diacylglycerol acyltransferase
Solanum tuberosum, MapMan bin assignment (PLAZA 5.0)

Identifier: 21.9.1.6.2
Parent bin: Cell wall organisation > cutin and suberin > cuticular lipid formation > acyl-reduction pathway

Genes assigned to this bin (5):
- PGSC0003DMG400047137
- PGSC0003DMG400018879
- LOC102580665 (O-acyltransferase WSD1-like)
- PGSC0003DMG400042929
- PGSC0003DMG400000112
